Organism: Actinidia chinensis
Source: MapMan bin assignment (PLAZA 5.0)

Genes assigned to this bin (1):
- Actinidia25312

MapMan bin: Cytoskeleton organisation > plastid movement > accessory motility factor (KAC)
Identifier: 20.5.2
Parent bin: Cytoskeleton organisation > plastid movement
